Chromatin organisation > post-translational histone modification > PRC1 bifunctional histone ubiquitination and methylation reader complex > core components > modification writer component BMI1
Solanum tuberosum, MapMan bin assignment (PLAZA 5.0)

Identifier: 12.3.6.1.1
Parent bin: Chromatin organisation > post-translational histone modification > PRC1 bifunctional histone ubiquitination and methylation reader complex > core components

Genes assigned to this bin (3):
- LOC102584850 (E3 ubiquitin protein ligase DRIP2)
- LOC102589674 (E3 ubiquitin protein ligase DRIP2-like)
- PGSC0003DMG400005328
